Photosynthesis > calvin cycle > ribulose-1,5-bisphosphat carboxylase/oxygenase (RuBisCo) activity > RuBisCo assembly > auxiliary co-chaperone (CPN20)
Brassica oleracea, MapMan bin assignment (PLAZA 5.0)

Identifier: 1.2.1.2.2
Parent bin: Photosynthesis > calvin cycle > ribulose-1,5-bisphosphat carboxylase/oxygenase (RuBisCo) activity > RuBisCo assembly

Genes assigned to this bin (4):
BolC9t58407H, BolC2t07068H, BolC9t56269H, BolC3t13645H
